AGORA2 Bifidobacterium animalis subsp animalis ATCC 27672: Lysine metabolism
Organism: Bifidobacterium animalis subsp animalis ATCC 27672
6 reactions and 5 genes.

reaction | equation | compartment | EC | gene rule | PMID
L-2-Amino-6-oxopimelate conversion to 2,3,4,5-Tetrahydrodipicolinate (spontaneous) | L-2-Amino-6-oxopimelate -> H2O + H+ + 2,3,4,5-Tetrahydrodipicolinate | cytosol | - | - | -
tetrahydrodipicolinate succinylase | H2O + Succinyl-CoA + 2,3,4,5-Tetrahydrodipicolinate -> CoA + N-Succinyl-2-L-amino-6-oxoheptanedioate | cytosol | 2.3.1.117 | BAAA27672_RS07465 | -
succinyldiaminopimelate transaminase | 2-Oxoglutarate + N-Succinyl-LL-2,6-diaminoheptanedioate <-> L-glutamate + N-Succinyl-2-L-amino-6-oxoheptanedioate | cytosol | 2.6.1.17 | BAAA27672_RS03120 | -
succinyl-diaminopimelate desuccinylase | H2O + N-Succinyl-LL-2,6-diaminoheptanedioate -> LL-2,6-Diaminoheptanedioate + Succinate | cytosol | 3.5.1.18 | BAAA27672_RS01670 | -
diaminopimelate epimerase | LL-2,6-Diaminoheptanedioate <-> meso-2,6-Diaminoheptanedioate | cytosol | 5.1.1.7 | BAAA27672_RS05800 | -
diaminopimelate decarboxylase | meso-2,6-Diaminoheptanedioate + H+ -> CO2 + L-lysine | cytosol | 4.1.1.20 | BAAA27672_RS07030 | -